Glyoxylate and dicarboxylate metabolism in Spirosoma aerolatum KACC 17939
Subsystem of EMBL GEMs Spirosoma aerolatum KACC 17939, a genome-scale metabolic model of Spirosoma aerolatum KACC 17939. It holds 4 reactions and 6 genes.
The model file names no subsystems; reactions are grouped by the subsystem or pathway that their identifiers have in BiGG, VMH, KEGG or MetaCyc, so a group may be only a fragment of its pathway.

reaction | equation | compartment | EC | gene rule | PMID
Formate Dehydrogenase (ferrocytochrome c6) (periplasm) | Formate [cytosol] + 2 Ferricytochrome c6 [periplasm] → CO2 [cytosol] + H+ [cytosol] + 2 Ferrocytochrome c6 [periplasm] | several | - | WP_080058928.1 | -
Glycolate oxidase | Glycolate + O2 → Glyoxylate + Hydrogen peroxide | cytosol | 1.1.3.15 | WP_080054279.1 | -
Glyoxylate oxidase | Glyoxylate + H2O + Nicotinamide adenine dinucleotide → 2 H+ + Nicotinamide adenine dinucleotide - reduced + Oxalate | cytosol | - | WP_080054309.1 or WP_080054482.1 or WP_080056246.1 | -
Glycine oxidase | Glycine + H2O + O2 → Glyoxylate + Hydrogen peroxide + Ammonium | cytosol | 1.4.3.19, 1.4.3.3 | WP_080057826.1 | -